MapMan bin: Nucleotide metabolism > purines > catabolism > urate oxidase (UOX)
Species: Oryza sativa ssp. japonica
Database: MapMan bin assignment (PLAZA 5.0)
Identifier: 6.1.5.5
Parent bin: Nucleotide metabolism > purines > catabolism

Genes assigned to this bin (1):
- LOC4324793 (uricase)
